Flagellar assembly - Acetobacterium malicum subsp. dehalogenans
KEGG pathway amaj02040
Organism: Acetobacterium malicum subsp. dehalogenans (Prokaryotes > Bacteria > Clostridia > Acetobacterium)
Genes are placed on KEGG's reference pathway by orthology. The organism may not use every step.
Only part of this genome's gene assignments is listed here.
Class: Cellular Processes > Cell motility

[Genes]
* flgB (ACIUZZ_05885): flagellar basal-body rod protein FlgB [K02387]
* flgC (ACIUZZ_05890): flagellar basal-body rod protein FlgC [K02388]
* flgK (ACIUZZ_05650): flagellar hook-associated protein 1 [K02396]
* flhA (ACIUZZ_05595): flagellar biosynthesis protein FlhA [K02400]
* flhB (ACIUZZ_05590): flagellar biosynthesis protein FlhB [K02401]
* ACIUZZ_05665: flagellin [K02406]
* fliD (ACIUZZ_05870): flagellar hook-associated protein 2 [K02407]
* fliE (ACIUZZ_05895): flagellar hook-basal body complex protein FliE [K02408]
* fliF (ACIUZZ_05900): flagellar M-ring protein FliF [K02409]
* fliG (ACIUZZ_05905): flagellar motor switch protein FliG [K02410]
* fliI (ACIUZZ_05915): flagellum-specific ATP synthase [K02412; EC 7.4.2.8]
* fliP (ACIUZZ_05575): flagellar biosynthesis protein FliP [K02419]
* fliQ (ACIUZZ_05580): flagellar biosynthesis protein FliQ [K02420]
* fliS (ACIUZZ_05875): flagellar secretion chaperone FliS [K02422]
* rpoD (ACIUZZ_06045): RNA polymerase primary sigma factor [K03086]
* rpoN (ACIUZZ_05930): RNA polymerase sigma-54 factor [K03092]
